UDP-N-acetyl-alpha-D-glucosamine biosynthesis in Caballeronia cordobensis

Class: Nucleotide-sugar biosynthesis. Proteins placed by automatic annotation (unreviewed entries).

Sub-pathway: UDP-N-acetyl-alpha-D-glucosamine from N-acetyl-alpha-D-glucosamine 1-phosphate
Step 1 of 1: UDP-N-acetylglucosamine diphosphorylase (EC 2.7.7.23); glucosamine-1-phosphate N-acetyltransferase (EC 2.3.1.157). Genes: glmU (AWB70_07342, A0A158JR09)
  N-acetyl-alpha-D-glucosamine 1-phosphate + UTP + H(+) = UDP-N-acetyl-alpha-D-glucosamine + diphosphate [RHEA:13509]
  alpha-D-glucosamine 1-phosphate + acetyl-CoA = N-acetyl-alpha-D-glucosamine 1-phosphate + CoA + H(+) [RHEA:13725]
